Organism: Adineta steineri. Proteins placed by automatic annotation (unreviewed entries).

Member: gluconokinase (EC 2.7.1.12). Genes: QVE165_LOCUS14704 (A0A813MNJ1)
  D-gluconate + ATP = 6-phospho-D-gluconate + ADP + H(+) [RHEA:19433]

Pathway: D-gluconate degradation (carbohydrate acid metabolism) in Adineta steineri.
